Galactose metabolism - Anoxybacterium hadale
KEGG pathway ahad00052
Organism: Anoxybacterium hadale (Prokaryotes > Bacteria > Clostridia > Anoxybacterium)
The steps and any description are KEGG's general ones. This genome's genes are matched to them by orthology.
Only part of this genome's gene assignments is listed here.
Class: Metabolism > Carbohydrate metabolism

[Reactions]
  UDP-alpha-D-galactose <=> UDP-glucose. UDP-glucose <=> UDP-alpha-D-galactose (R00291, EC 5.1.3.2). Catalysed by UDP-glucose 4-epimerase: galE (FRZ06_16680).
  D-Tagatose 6-phosphate <=> D-Tagatose 1,6-bisphosphate. D-Tagatose 6-phosphate + ATP <=> D-Tagatose 1,6-bisphosphate + ADP (R03236, EC 2.7.1.11). Catalysed by 6-phosphofructokinase 1: pfkA (FRZ06_02415).
  D-Tagatose 6-phosphate <=> D-Tagatose 1,6-bisphosphate. CTP + D-Tagatose 6-phosphate <=> CDP + D-Tagatose 1,6-bisphosphate (R03237, EC 2.7.1.11). Catalysed by 6-phosphofructokinase 1: pfkA.
  D-Tagatose 6-phosphate <=> D-Tagatose 1,6-bisphosphate. UTP + D-Tagatose 6-phosphate <=> UDP + D-Tagatose 1,6-bisphosphate (R03238, EC 2.7.1.11). Catalysed by 6-phosphofructokinase 1: pfkA.
  D-Tagatose 6-phosphate <=> D-Tagatose 1,6-bisphosphate. ITP + D-Tagatose 6-phosphate <=> IDP + D-Tagatose 1,6-bisphosphate (R03239, EC 2.7.1.11). Catalysed by 6-phosphofructokinase 1: pfkA.
  D-Galactose <=> D-Tagatose (R13545, EC 5.3.1.4). Catalysed by L-arabinose isomerase: araA (FRZ06_19730).
  alpha-D-Glucose <=> alpha-D-Glucose 6-phosphate. ATP + alpha-D-Glucose <=> ADP + alpha-D-Glucose 6-phosphate (R01786, EC 2.7.1.2). Catalysed by glucokinase: FRZ06_16005, FRZ06_16700.

[Modules complete in this genome]
  UDP-Galf biosynthesis, UDP-Glc => UDP-Galf (M01004)
